Organism: Prauserella isguenensis. Proteins placed by automatic annotation (unreviewed entries).

Sub-pathway: spermidine from putrescine
Step 1 of 1: spermidine synthase (EC 2.5.1.16). Genes: speE (FHS23_002298, A0A839S100)
  S-adenosyl 3-(methylsulfanyl)propylamine + putrescine = S-methyl-5'-thioadenosine + spermidine + H(+) [RHEA:12721]

Pathway: spermidine biosynthesis (amine and polyamine biosynthesis) in Prauserella isguenensis.
